A KEGG organism pathway
Organism: Streptomyces griseoincarnatus (Prokaryotes > Bacteria > Actinomycetota > Streptomyces)
Projected from a reference pathway through KEGG orthologs, so not all of it need apply to this organism.

Reaction sequence 1
Step 1: 5-Phospho-alpha-D-ribose 1-diphosphate + L-Glutamine => 5-Phosphoribosylamine. 5-Phosphoribosylamine + Diphosphate + L-Glutamate <=> L-Glutamine + 5-Phospho-alpha-D-ribose 1-diphosphate + H2O (R01072, EC 2.4.2.14). Catalysed by amidophosphoribosyltransferase: purF (UBV09_16020).
Step 2: 5-Phosphoribosylamine => 5'-Phosphoribosylglycinamide. ATP + 5-Phosphoribosylamine + Glycine <=> ADP + Orthophosphate + 5'-Phosphoribosylglycinamide (R04144, EC 6.3.4.13). Catalysed by phosphoribosylamine---glycine ligase: purD (UBV09_16115).
Step 3: 5'-Phosphoribosylglycinamide => 5'-Phosphoribosyl-N-formylglycinamide. 10-Formyltetrahydrofolate + 5'-Phosphoribosylglycinamide <=> Tetrahydrofolate + 5'-Phosphoribosyl-N-formylglycinamide (R04325, EC 2.1.2.2). Catalysed by phosphoribosylglycinamide formyltransferase 1: purN (UBV09_20785).
Step 4: 5'-Phosphoribosyl-N-formylglycinamide => 2-(Formamido)-N1-(5'-phosphoribosyl)acetamidine. ATP + 5'-Phosphoribosyl-N-formylglycinamide + L-Glutamine + H2O <=> ADP + Orthophosphate + 2-(Formamido)-N1-(5'-phosphoribosyl)acetamidine + L-Glutamate (R04463, EC 6.3.5.3). Catalysed by phosphoribosylformylglycinamidine synthase subunit PurS: purS (UBV09_16055); phosphoribosylformylglycinamidine synthase subunit PurQ / glutaminase: purQ (UBV09_16050); phosphoribosylformylglycinamidine synthase subunit PurL: purL (UBV09_16045).
Step 5: 2-(Formamido)-N1-(5'-phosphoribosyl)acetamidine => Aminoimidazole ribotide. ATP + 2-(Formamido)-N1-(5'-phosphoribosyl)acetamidine <=> ADP + Orthophosphate + Aminoimidazole ribotide (R04208, EC 6.3.3.1). Catalysed by phosphoribosylformylglycinamidine cyclo-ligase: purM (UBV09_16015).
Step 6: Aminoimidazole ribotide => 5-Carboxyamino-1-(5-phospho-D-ribosyl)imidazole. ATP + Aminoimidazole ribotide + HCO3- <=> ADP + Orthophosphate + 5-Carboxyamino-1-(5-phospho-D-ribosyl)imidazole (R07404, EC 6.3.4.18). Catalysed by 5-(carboxyamino)imidazole ribonucleotide synthase: UBV09_13510.
Step 7: 5-Carboxyamino-1-(5-phospho-D-ribosyl)imidazole <=> 1-(5-Phospho-D-ribosyl)-5-amino-4-imidazolecarboxylate (R07405, EC 5.4.99.18). Catalysed by 5-(carboxyamino)imidazole ribonucleotide mutase: purE (UBV09_13505).
Step 8: 1-(5-Phospho-D-ribosyl)-5-amino-4-imidazolecarboxylate <=> 1-(5'-Phosphoribosyl)-5-amino-4-(N-succinocarboxamide)-imidazole. ATP + 1-(5-Phospho-D-ribosyl)-5-amino-4-imidazolecarboxylate + L-Aspartate <=> ADP + Orthophosphate + 1-(5'-Phosphoribosyl)-5-amino-4-(N-succinocarboxamide)-imidazole (R04591, EC 6.3.2.6). Catalysed by phosphoribosylaminoimidazole-succinocarboxamide synthase: UBV09_16100.
Step 9: 1-(5'-Phosphoribosyl)-5-amino-4-(N-succinocarboxamide)-imidazole <=> 1-(5'-Phosphoribosyl)-5-amino-4-imidazolecarboxamide. 1-(5'-Phosphoribosyl)-5-amino-4-(N-succinocarboxamide)-imidazole <=> Fumarate + 1-(5'-Phosphoribosyl)-5-amino-4-imidazolecarboxamide (R04559, EC 4.3.2.2). Catalysed by adenylosuccinate lyase: purB (UBV09_04590).
Step 10: 1-(5'-Phosphoribosyl)-5-amino-4-imidazolecarboxamide => 1-(5'-Phosphoribosyl)-5-formamido-4-imidazolecarboxamide. 10-Formyltetrahydrofolate + 1-(5'-Phosphoribosyl)-5-amino-4-imidazolecarboxamide <=> Tetrahydrofolate + 1-(5'-Phosphoribosyl)-5-formamido-4-imidazolecarboxamide (R04560, EC 2.1.2.3). Catalysed by phosphoribosylaminoimidazolecarboxamide formyltransferase / IMP cyclohydrolase: purH (UBV09_20790).
Step 11: 1-(5'-Phosphoribosyl)-5-formamido-4-imidazolecarboxamide <=> IMP. IMP + H2O <=> 1-(5'-Phosphoribosyl)-5-formamido-4-imidazolecarboxamide (R01127, EC 3.5.4.10). Catalysed by phosphoribosylaminoimidazolecarboxamide formyltransferase / IMP cyclohydrolase: purH.

Reaction sequence 2
Step 1: Xanthine => Urate. Xanthine + NAD+ + H2O <=> Urate + NADH + H+ (R02103, EC 1.17.1.4). Catalysed by xanthine dehydrogenase YagR molybdenum-binding subunit: UBV09_31045; xanthine dehydrogenase YagS FAD-binding subunit: UBV09_31040; xanthine dehydrogenase YagT iron-sulfur-binding subunit: UBV09_31035.
Step 2: Urate => 5-Hydroxyisourate. Urate + Oxygen + H2O <=> 5-Hydroxyisourate + Hydrogen peroxide (R02106, EC 1.7.3.3). Catalysed by urate oxidase: pucL (UBV09_27470).
Step 3: 5-Hydroxyisourate => 5-Hydroxy-2-oxo-4-ureido-2,5-dihydro-1H-imidazole-5-carboxylate. 5-Hydroxyisourate + H2O <=> 5-Hydroxy-2-oxo-4-ureido-2,5-dihydro-1H-imidazole-5-carboxylate (R06601, EC 3.5.2.17). Catalysed by 5-hydroxyisourate hydrolase: uraH (UBV09_27465).
Step 4: 5-Hydroxy-2-oxo-4-ureido-2,5-dihydro-1H-imidazole-5-carboxylate => (S)-Allantoin. 5-Hydroxy-2-oxo-4-ureido-2,5-dihydro-1H-imidazole-5-carboxylate <=> (S)-Allantoin + CO2 (R06604, EC 4.1.1.97). Catalysed by 2-oxo-4-hydroxy-4-carboxy-5-ureidoimidazoline decarboxylase: UBV09_21015, uraD (UBV09_27460).
Step 5: (S)-Allantoin <=> Allantoate. (S)-Allantoin + H2O <=> Allantoate (R02425, EC 3.5.2.5). Catalysed by allantoinase: allB (UBV09_27645).
Step 6: Allantoate <=> Urea. Allantoate + H2O <=> (S)-Ureidoglycolate + Urea (R02422, EC 3.5.3.4). Catalysed by allantoicase: alc (UBV09_27650).

Reaction sequence 3 (genes listed for only part of it)
Step 1: AMP => IMP. Reaction R00181. No gene is listed for this step.
Step 2: IMP => Inosine. IMP + H2O <=> Inosine + Orthophosphate (R01126, EC 3.1.3.5). Catalysed by 5'-nucleotidase: UBV09_15665; 5'-nucleotidase: UBV09_12490.
Step 3: From the substrate of step 1: AMP => Adenosine. AMP + H2O <=> Adenosine + Orthophosphate (R00183, EC 3.1.3.5). Catalysed by 5'-nucleotidase: UBV09_15665; 5'-nucleotidase: UBV09_12490.
Step 4: Adenosine => Inosine. Adenosine + H2O <=> Inosine + Ammonia (R01560, EC 3.5.4.4). Catalysed by adenosine deaminase: UBV09_03070, UBV09_19955, UBV09_21210; purine-nucleoside/S-methyl-5'-thioadenosine phosphorylase / adenosine deaminase: pgeF (UBV09_08725).
Step 5: Inosine <=> Hypoxanthine. Inosine + Orthophosphate <=> Hypoxanthine + alpha-D-Ribose 1-phosphate (R01863, EC 2.4.2.1). Catalysed by purine-nucleoside phosphorylase: UBV09_21290; purine-nucleoside/S-methyl-5'-thioadenosine phosphorylase / adenosine deaminase: pgeF.
Step 6: Hypoxanthine => Xanthine. Hypoxanthine + NAD+ + H2O <=> Xanthine + NADH + H+ (R01768, EC 1.17.1.4). Catalysed by xanthine dehydrogenase YagR molybdenum-binding subunit: UBV09_31045; xanthine dehydrogenase YagS FAD-binding subunit: UBV09_31040; xanthine dehydrogenase YagT iron-sulfur-binding subunit: UBV09_31035.
Step 7: Xanthine => Urate. Reaction R02103 (UBV09_31045, UBV09_31040, UBV09_31035), as in step 1 of reaction sequence 2.

Reaction sequence 4
Step 1: IMP => Xanthosine 5'-phosphate. IMP + NAD+ + H2O <=> Xanthosine 5'-phosphate + NADH + H+ (R01130, EC 1.1.1.205). Catalysed by IMP dehydrogenase: guaB (UBV09_20575), UBV09_20580.
Step 2: Xanthosine 5'-phosphate => GMP. ATP + Xanthosine 5'-phosphate + Ammonia <=> AMP + Diphosphate + GMP (R01230, EC 6.3.5.2). Catalysed by GMP synthase (glutamine-hydrolysing): guaA (UBV09_20645). Alternatively: ATP + Xanthosine 5'-phosphate + L-Glutamine + H2O <=> AMP + Diphosphate + GMP + L-Glutamate (R01231, EC 6.3.5.2). Catalysed by GMP synthase (glutamine-hydrolysing): guaA.
Step 3: GMP <=> GDP. ATP + GMP <=> ADP + GDP (R00332, EC 2.7.4.8). Catalysed by guanylate kinase: gmk (UBV09_05605).
Step 4: GDP <=> GTP. ATP + GDP <=> ADP + GTP (R00330, EC 2.7.4.6). Catalysed by nucleoside-diphosphate kinase: ndk (UBV09_11355).

Reaction sequence 5
Step 1: IMP => N6-(1,2-Dicarboxyethyl)-AMP. GTP + IMP + L-Aspartate <=> GDP + Orthophosphate + N6-(1,2-Dicarboxyethyl)-AMP (R01135, EC 6.3.4.4). Catalysed by adenylosuccinate synthase: UBV09_17920.
Step 2: N6-(1,2-Dicarboxyethyl)-AMP => AMP. N6-(1,2-Dicarboxyethyl)-AMP <=> Fumarate + AMP (R01083, EC 4.3.2.2). Catalysed by adenylosuccinate lyase: purB.
Step 3: AMP <=> ADP. ATP + AMP <=> 2 ADP (R00127, EC 2.7.4.3). Catalysed by adenylate kinase: UBV09_20300.
Step 4: ADP <=> ATP. ATP + NDP <=> ADP + Nucleoside triphosphate (R00331, EC 2.7.4.6). Catalysed by nucleoside-diphosphate kinase: ndk.

Reaction sequence 6
Step 1: ADP => dADP. dADP + Thioredoxin disulfide + H2O <=> Thioredoxin + ADP (R02017, EC 1.17.4.1). Catalysed by ribonucleoside-diphosphate reductase alpha chain: UBV09_22675, UBV09_25225; ribonucleoside-diphosphate reductase beta chain: UBV09_22670.
Step 2: dADP <=> dATP. ATP + dADP <=> ADP + dATP (R01137, EC 2.7.4.6). Catalysed by nucleoside-diphosphate kinase: ndk.
Step 3: New starting compound: GDP => dGDP. dGDP + Thioredoxin disulfide + H2O <=> GDP + Thioredoxin (R02019, EC 1.17.4.1). Catalysed by ribonucleoside-diphosphate reductase alpha chain: UBV09_22675, UBV09_25225; ribonucleoside-diphosphate reductase beta chain: UBV09_22670.
Step 4: dGDP <=> dGTP. ATP + dGDP <=> ADP + dGTP (R01857, EC 2.7.4.6). Catalysed by nucleoside-diphosphate kinase: ndk.
Step 5: New starting compound: CDP => dCDP. dCDP + Thioredoxin disulfide + H2O <=> Thioredoxin + CDP (R02024, EC 1.17.4.1). Catalysed by ribonucleoside-diphosphate reductase alpha chain: UBV09_22675, UBV09_25225; ribonucleoside-diphosphate reductase beta chain: UBV09_22670.
Step 6: dCDP => dCTP. ATP + dCDP <=> ADP + dCTP (R02326, EC 2.7.4.6). Catalysed by nucleoside-diphosphate kinase: ndk.
Step 7: New starting compound: UDP => dUDP. dUDP + Thioredoxin disulfide + H2O <=> Thioredoxin + UDP (R02018, EC 1.17.4.1). Catalysed by ribonucleoside-diphosphate reductase alpha chain: UBV09_22675, UBV09_25225; ribonucleoside-diphosphate reductase beta chain: UBV09_22670.
Step 8: dUDP => dUTP. ATP + dUDP <=> ADP + dUTP (R02331, EC 2.7.4.6). Catalysed by nucleoside-diphosphate kinase: ndk.

Reaction sequence 7 (genes listed for only part of it)
Step 1: GMP => Guanosine. GMP + H2O <=> Guanosine + Orthophosphate (R01227, EC 3.1.3.5). Catalysed by 5'-nucleotidase: UBV09_15665; 5'-nucleotidase: UBV09_12490.
Step 2: Guanosine <=> Guanine. Guanosine + Orthophosphate <=> Guanine + alpha-D-Ribose 1-phosphate (R02147, EC 2.4.2.1). Catalysed by purine-nucleoside phosphorylase: UBV09_21290; purine-nucleoside/S-methyl-5'-thioadenosine phosphorylase / adenosine deaminase: pgeF.
Step 3: Guanine => Xanthine. Reaction R01676. No gene is listed for this step.
Step 4: Xanthine => Urate. Reaction R02103 (UBV09_31045, UBV09_31040, UBV09_31035), as in step 1 of reaction sequence 2.

Further reactions
- D-Ribose 5-phosphate => 5-Phospho-alpha-D-ribose 1-diphosphate. ATP + D-Ribose 5-phosphate <=> AMP + 5-Phospho-alpha-D-ribose 1-diphosphate (R01049, EC 2.7.6.1). Catalysed by ribose-phosphate pyrophosphokinase: UBV09_13825.
- 1-(5'-Phosphoribosyl)-5-amino-4-imidazolecarboxamide <=> 5-Amino-4-imidazolecarboxyamide. 1-(5'-Phosphoribosyl)-5-amino-4-imidazolecarboxamide + Diphosphate <=> 5-Amino-4-imidazolecarboxyamide + 5-Phospho-alpha-D-ribose 1-diphosphate (R04378, EC 2.4.2.7). Catalysed by adenine phosphoribosyltransferase: UBV09_05770.
- Hypoxanthine => IMP. IMP + Diphosphate <=> Hypoxanthine + 5-Phospho-alpha-D-ribose 1-diphosphate (R01132, EC 2.4.2.8). Catalysed by hypoxanthine phosphoribosyltransferase: hpt (UBV09_18595).
- Adenine <=> Deoxyadenosine. Deoxyadenosine + Orthophosphate <=> Adenine + 2-Deoxy-D-ribose 1-phosphate (R02557, EC 2.4.2.1). Catalysed by purine-nucleoside phosphorylase: UBV09_21290.
- dAMP <=> dADP. ATP + dAMP <=> ADP + dADP (R01547, EC 2.7.4.3). Catalysed by adenylate kinase: UBV09_20300.
- dAMP <=> Deoxyadenosine. dAMP + H2O <=> Deoxyadenosine + Orthophosphate (R02088, EC 3.1.3.5). Catalysed by 5'-nucleotidase: UBV09_15665; 5'-nucleotidase: UBV09_12490.
- Deoxyadenosine => Deoxyinosine. Deoxyadenosine + H2O <=> Deoxyinosine + Ammonia (R02556, EC 3.5.4.4). Catalysed by adenosine deaminase: UBV09_03070, UBV09_19955, UBV09_21210.
- Deoxyinosine <=> Hypoxanthine. Deoxyinosine + Orthophosphate <=> Hypoxanthine + 2-Deoxy-D-ribose 1-phosphate (R02748, EC 2.4.2.1). Catalysed by purine-nucleoside phosphorylase: UBV09_21290.
- AMP <=> Adenine. AMP + Diphosphate <=> Adenine + 5-Phospho-alpha-D-ribose 1-diphosphate (R00190, EC 2.4.2.7). Catalysed by adenine phosphoribosyltransferase: UBV09_05770.
- Adenosine <=> AMP. ATP + Adenosine <=> ADP + AMP (R00185, EC 2.7.1.20). Catalysed by adenosine kinase: UBV09_09090, UBV09_33240.
- Adenosine <=> Adenine. Adenosine + Orthophosphate <=> Adenine + alpha-D-Ribose 1-phosphate (R01561, EC 2.4.2.1). Catalysed by purine-nucleoside phosphorylase: UBV09_21290; purine-nucleoside/S-methyl-5'-thioadenosine phosphorylase / adenosine deaminase: pgeF.
- Xanthine => Xanthosine 5'-phosphate. Xanthosine 5'-phosphate + Diphosphate <=> Xanthine + 5-Phospho-alpha-D-ribose 1-diphosphate (R02142, EC 2.4.2.8). Catalysed by hypoxanthine phosphoribosyltransferase: hpt.
- Xanthosine 5'-phosphate => Xanthosine. Xanthosine 5'-phosphate + H2O <=> Xanthosine + Orthophosphate (R02719, EC 3.1.3.5). Catalysed by 5'-nucleotidase: UBV09_15665; 5'-nucleotidase: UBV09_12490.
- Xanthosine <=> Xanthine. Xanthosine + Orthophosphate <=> Xanthine + alpha-D-Ribose 1-phosphate (R02297, EC 2.4.2.1). Catalysed by purine-nucleoside phosphorylase: UBV09_21290.
- Urea => HCO3- + Ammonia. Urea + 2 H2O <=> HCO3- + 2 Ammonia (R13420, EC 3.5.1.5). Catalysed by urease subunit alpha: UBV09_04460, UBV09_24105; urease subunit beta: UBV09_04465; urease subunit gamma: UBV09_04470; urease subunit gamma/beta: ureA (UBV09_24100).
- ADP => P1,P4-Bis(5'-adenosyl)tetraphosphate. ADP + ATP <=> Orthophosphate + P1,P4-Bis(5'-adenosyl)tetraphosphate (R00126, EC 2.7.7.53). Catalysed by ATP adenylyltransferase: UBV09_05850.
- ATP => 3',5'-Cyclic AMP. ATP <=> 3',5'-Cyclic AMP + Diphosphate (R00089, EC 4.6.1.1). Catalysed by adenylate cyclase: UBV09_21345.
- GMP => IMP. IMP + Ammonia + NADP+ <=> GMP + NADPH + H+ (R01134, EC 1.7.1.7). Catalysed by GMP reductase: UBV09_05545.
- Guanine => GMP. GMP + Diphosphate <=> Guanine + 5-Phospho-alpha-D-ribose 1-diphosphate (R01229, EC 2.4.2.8). Catalysed by hypoxanthine phosphoribosyltransferase: hpt.
- dGTP => dGMP. dGTP + H2O <=> dGMP + Diphosphate (R01855, EC 3.6.1.-). Catalysed by XTP/dITP diphosphohydrolase: rdgB (UBV09_12725).
- dGMP <=> Deoxyguanosine. dGMP + H2O <=> Deoxyguanosine + Orthophosphate (R01968, EC 3.1.3.5). Catalysed by 5'-nucleotidase: UBV09_15665; 5'-nucleotidase: UBV09_12490.
- dGMP <=> dGDP. ATP + dGMP <=> ADP + dGDP (R02090, EC 2.7.4.8). Catalysed by guanylate kinase: gmk.
- N6-Succino-2-amino-2'-deoxyadenylate => dZMP. N6-Succino-2-amino-2'-deoxyadenylate <=> dZMP + Fumarate (R12851, EC 4.3.2.2). Catalysed by adenylosuccinate lyase: purB.
- dZMP => dZDP. dZMP + ATP <=> dZDP + ADP (R12852, EC 2.7.4.8). Catalysed by guanylate kinase: gmk.
- dZDP => dZTP. dZDP + ATP <=> dZTP + ADP (R12853, EC 2.7.4.6). Catalysed by nucleoside-diphosphate kinase: ndk.
- Deoxyguanosine <=> Guanine. Deoxyguanosine + Orthophosphate <=> Guanine + 2-Deoxy-D-ribose 1-phosphate (R01969, EC 2.4.2.1). Catalysed by purine-nucleoside phosphorylase: UBV09_21290.
- dGTP => Deoxyguanosine. dGTP + H2O <=> Deoxyguanosine + Triphosphate (R01856, EC 3.1.5.1). Catalysed by dGTPase: UBV09_10605.
- GTP => Guanosine 3'-diphosphate 5'-triphosphate. ATP + GTP <=> AMP + Guanosine 3'-diphosphate 5'-triphosphate (R00429, EC 2.7.6.5). Catalysed by GTP diphosphokinase / guanosine-3',5'-bis(diphosphate) 3'-diphosphatase: relA (UBV09_05765), UBV09_25185.
- Guanosine 3'-diphosphate 5'-triphosphate <=> Guanosine 3',5'-bis(diphosphate). Guanosine 3'-diphosphate 5'-triphosphate + H2O <=> Guanosine 3',5'-bis(diphosphate) + Orthophosphate (R03409, EC 3.6.1.11, 3.6.1.40). Catalysed by exopolyphosphatase / guanosine-5'-triphosphate,3'-diphosphate pyrophosphatase: UBV09_13675, UBV09_18835, UBV09_31395.
- Guanosine 3',5'-bis(diphosphate) <=> GDP. Guanosine 3',5'-bis(diphosphate) + H2O <=> GDP + Diphosphate (R00336, EC 3.1.7.2). Catalysed by GTP diphosphokinase / guanosine-3',5'-bis(diphosphate) 3'-diphosphatase: relA, UBV09_25185.
- GTP => 3',5'-Cyclic GMP. GTP <=> 3',5'-Cyclic GMP + Diphosphate (R00434, EC 4.6.1.1). Catalysed by adenylate cyclase: UBV09_21345.
- IDP <=> ITP. ATP + IDP <=> ADP + ITP (R00722, EC 2.7.4.6). Catalysed by nucleoside-diphosphate kinase: ndk.
- ITP => IMP. ITP + H2O <=> IMP + Diphosphate (R00720, EC 3.6.1.66). Catalysed by XTP/dITP diphosphohydrolase: rdgB.
- alpha-D-Ribose 1-phosphate <=> D-Ribose 5-phosphate (R01057, EC 5.4.2.2). Catalysed by phosphoglucomutase: pgm (UBV09_02350).
- XTP => Xanthosine 5'-phosphate. XTP + H2O <=> Xanthosine 5'-phosphate + Diphosphate (R02720, EC 3.6.1.66). Catalysed by XTP/dITP diphosphohydrolase: rdgB.
- dIDP <=> dITP. ATP + dIDP <=> ADP + dITP (R03530, EC 2.7.4.6). Catalysed by nucleoside-diphosphate kinase: ndk.
- dITP => 2'-Deoxyinosine 5'-phosphate. dITP + H2O <=> 2'-Deoxyinosine 5'-phosphate + Diphosphate (R03531, EC 3.6.1.66). Catalysed by XTP/dITP diphosphohydrolase: rdgB.
- 2',3'-Cyclic AMP => 3'-AMP. 2',3'-Cyclic AMP + H2O <=> 3'-AMP (R03537, EC 3.1.4.16). Catalysed by 2',3'-cyclic-nucleotide 2'-phosphodiesterase / 3'-nucleotidase: UBV09_08405.
- 3'-AMP => Adenosine. 3'-AMP + H2O <=> Adenosine + Orthophosphate (R01562, EC 3.1.3.6). Catalysed by 2',3'-cyclic-nucleotide 2'-phosphodiesterase / 3'-nucleotidase: UBV09_08405.
- 2',3'-Cyclic GMP => Guanosine 3'-phosphate. 2',3'-Cyclic GMP + H2O <=> Guanosine 3'-phosphate (R05135, EC 3.1.4.16). Catalysed by 2',3'-cyclic-nucleotide 2'-phosphodiesterase / 3'-nucleotidase: UBV09_08405.
- Guanosine 3'-phosphate => Guanosine. Guanosine 3'-phosphate + H2O <=> Guanosine + Orthophosphate (R02148, EC 3.1.3.6). Catalysed by 2',3'-cyclic-nucleotide 2'-phosphodiesterase / 3'-nucleotidase: UBV09_08405.
- Sulfate => Adenylyl sulfate. ATP + Sulfate <=> Diphosphate + Adenylyl sulfate (R00529, EC 2.7.7.4). Catalysed by sulfate adenylyltransferase subunit 1: UBV09_26995; sulfate adenylyltransferase subunit 2: cysD (UBV09_27000).
- Adenylyl sulfate => 3'-Phosphoadenylyl sulfate. ATP + Adenylyl sulfate <=> ADP + 3'-Phosphoadenylyl sulfate (R00509, EC 2.7.1.25). Catalysed by adenylylsulfate kinase: cysC (UBV09_27005).
- Adenylyl sulfate => P1,P4-Bis(5'-adenosyl)tetraphosphate. Adenylyl sulfate + ATP <=> Sulfate + P1,P4-Bis(5'-adenosyl)tetraphosphate (R01618, EC 2.7.7.53). Catalysed by ATP adenylyltransferase: UBV09_05850.

This pathway is Purine metabolism - Streptomyces griseoincarnatus.
KEGG pathway sgro00230
Class: Metabolism > Nucleotide metabolism

Modules complete in this genome
- De novo purine biosynthesis, PRPP + glutamine => IMP (M00048)
- Adenine ribonucleotide biosynthesis, IMP => ADP,ATP (M00049)
- Guanine ribonucleotide biosynthesis, IMP => GDP,GTP (M00050)
- Deoxyribonucleotide biosynthesis, ADP/GDP/CDP/UDP => dATP/dGTP/dCTP/dUTP (M00053)
- PRPP biosynthesis, ribose-5P => PRPP (M00005)
- Purine degradation, xanthine => urea (M00546)
- Adenine ribonucleotide degradation, AMP => Urate (M00958)
